CCR2
Organism: Bos taurus

Ligands in cell-cell communication lists:
CCL11 (Eotaxin): listed by ConnectomeDB2025; inferred from the human pair; PMID 11264152, 12554737, 15207250, 12149192, 9195948
CCL16: listed by ConnectomeDB2025; inferred from the human pair; PMID 11470772, 12554737
CCL2 (C-C motif chemokine 2): listed by ConnectomeDB2025; inferred from the human pair; PMID 10529171, 10770925, 12554737, 15207250, 9287323
CCL24: listed by ConnectomeDB2025; inferred from the human pair; PMID 15207250
CCL26: listed by ConnectomeDB2025; inferred from the human pair; PMID 15207250
CCL8 (C-C motif chemokine 8): listed by ConnectomeDB2025; inferred from the human pair; PMID 12554737, 8530354, 12149192, 9115216
CYTL1: listed by ConnectomeDB2025; inferred from the human pair; PMID 27084102
LOC789175: listed by ConnectomeDB2025; inferred from the human pair; PMID 20483750
MSMP: listed by ConnectomeDB2025; inferred from the human pair; PMID 28698550
TAP: listed by ConnectomeDB2025; inferred from the human pair; PMID 20483750